Organism: Xenorhabdus thuongxuanensis. Proteins placed by automatic annotation (unreviewed entries).

Sub-pathway: 4-amino-4-deoxy-alpha-L-arabinose undecaprenyl phosphate from UDP-4-deoxy-4-formamido-beta-L-arabinose and undecaprenyl phosphate
Step 1 of 2: undecaprenyl-phosphate 4-deoxy-4-formamido-L-arabinose transferase (EC 2.4.2.53). Genes: arnC (Xentx_01323, A0A1Q5U508)
  UDP-4-deoxy-4-formamido-beta-L-arabinose + di-trans,octa-cis-undecaprenyl phosphate = 4-deoxy-4-formamido-alpha-L-arabinopyranosyl di-trans,octa-cis-undecaprenyl phosphate + UDP [RHEA:27722]
Step 2 of 2: 4-deoxy-4-formamido-L-arabinose-phosphoundecaprenol deformylase (EC 3.5.1.n3). Genes: arnD (Xentx_01321, A0A1Q5U540)
  4-deoxy-4-formamido-alpha-L-arabinopyranosyl di-trans,octa-cis-undecaprenyl phosphate + H2O = 4-amino-4-deoxy-alpha-L-arabinopyranosyl di-trans,octa-cis-undecaprenyl phosphate + formate [RHEA:27734]

Pathway: 4-amino-4-deoxy-alpha-L-arabinose undecaprenyl phosphate biosynthesis (glycolipid biosynthesis) in Xenorhabdus thuongxuanensis.
